A KEGG organism pathway
Organism: Blastochloris tepida (Prokaryotes > Bacteria > Alphaproteobacteria > Blastochloris)
Genes are placed on KEGG's reference pathway by orthology. The organism may not use every step.

## Interactions and regulation (reference wiring, genes placed by orthology)
nifS_1/nifS_3/nifS_4 activates sseA/BLTE_30690 [TST].
nifS_1/nifS_3/nifS_4 activates BLTE_19180 [tusA]/BLTE_30900 [tusA].
BLTE_19180 [tusA]/BLTE_30900 [tusA] activates dsrE.
dsrE activates dsrF.
moaD binds moeB.
moaD activates moaE.
nifS_1/nifS_3/nifS_4 activates moeB.
dsrH activates dsrF.

## Genes
nifS_1 (BLTE_11990): cysteine desulfurase NifS [K04487; EC 2.8.1.7]
nifS_3 (BLTE_19320): cysteine desulfurase [K04487; EC 2.8.1.7]
nifS_4 (BLTE_30330): cysteine desulfurase [K04487; EC 2.8.1.7]
sseA (BLTE_14310): thiosulfate sulfurtransferase [K01011; EC 2.8.1.1, 2.8.1.2]
BLTE_30690: sulfurtransferase [K01011; EC 2.8.1.1, 2.8.1.2]
BLTE_19180: hypothetical protein [K04085; EC 2.8.1.-]
BLTE_30900: response regulator SirA [K04085; EC 2.8.1.-]
dsrH (BLTE_30800): multidrug MFS transporter [K07237]
dsrF (BLTE_30810): sulfurtransferase TusC [K07236]
dsrE (BLTE_30820): sulfurtransferase TusD [K07235; EC 2.8.1.-]
mnmA (BLTE_22650): tRNA-specific 2-thiouridylase MnmA [K00566; EC 2.8.1.13]
moaE (BLTE_03920): molybdenum cofactor biosynthesis protein MoaE [K03635; EC 2.8.1.12]
moaA_1 (BLTE_09830): cyclic pyranopterin monophosphate synthase [K03639; EC 4.1.99.22]
moaA_2 (BLTE_10080): GTP 3',8-cyclase [K03639; EC 4.1.99.22]
moaD (BLTE_03910): molybdopterin synthase sulfur carrier subunit [K03636]
moeB (BLTE_32130): molybdopterin biosynthesis protein [K21029; EC 2.7.7.80]
moaC (BLTE_23140): cyclic pyranopterin monophosphate synthase accessory protein [K03637; EC 4.6.1.17]
mogA (BLTE_23760): molybdopterin adenylyltransferase [K03831; EC 2.7.7.75]
BLTE_18770: hypothetical protein [K03154]

The pathway described above: Sulfur relay system - Blastochloris tepida
KEGG pathway blag04122
Class: Genetic Information Processing > Folding, sorting and degradation

Ubiquitin and ubiquitin-like proteins (Ubls) are signalling messengers that control many cellular functions, such as cell proliferation, apoptosis, and DNA repair. It is suggested that Ub-protein modification evolved from prokaryotic sulfurtransfer systems. Molybdenum cofactor (Moco) and thiamin are sulfur-containing cofactors whose biosynthesis includes a key sulfur transfer step that uses unique sulfur carrier proteins, MoaD and ThiS. Ubiquitin, MoaD, and ThiS are all structurally related proteins whose C-termini are activated through adenylation by homologous E1-like enzymes. s2T biosynthesis may share similar chemistry with Moco and thiamin synthesis. In Saccharomyces cerevisiae, Urm1 and Uba4 function as part of a ubl protein conjugation system, though they have sequence homology to bacterial sulfur-transfer enzymes and the ability to function in sulfur transfer.
